Lelliottia_amnigena_S22_bc22__testmultiplegenomes_RAST_fbamodel_SEED_model (TheMEMOLab/SalmonMicrobialGenomeAtlas_SMGA): Reactions with no subsystem (part 3 of 4)
Organism: Lelliottia amnigena
377 reactions and 312 genes.

188. fatty-acid--CoA ligase (hexadecenoate), peroxisomal
   ATP + CoA + hexadecenoate → PPi + AMP + Hexadecenoyl-CoA  (cytosol_0)
   Genes: Lelliottia_amnigena_S22_bc22__testmultiplegenomes.RAST.CDS.4449 or Lelliottia_amnigena_S22_bc22__testmultiplegenomes.RAST.CDS.325

189. Lysophospholipase L2 (2-acylglycerophosphoethanolamine, n-C16:1), EC 3.1.1.5
   H2O + 2-Acyl-sn-glycero-3-phosphoethanolamine hexadec-9-enoyl ⇌ H+ + Glycerophosphoethanolamine + hexadecenoate  (cytosol_0)
   Genes: Lelliottia_amnigena_S22_bc22__testmultiplegenomes.RAST.CDS.2573 or Lelliottia_amnigena_S22_bc22__testmultiplegenomes.RAST.CDS.2574

190. Lysophospholipase L1 (2-acylglycerophosphoethanolamine, n-C14:1) (periplasm), EC 3.1.1.5
   H2O + 1-Acyl-sn-glycero-3-phosphoethanolamine tetradec-7-enoyl ⇌ H+ + Glycerophosphoethanolamine + tetradecenoate  (cytosol_0)
   Genes: Lelliottia_amnigena_S22_bc22__testmultiplegenomes.RAST.CDS.2574 or Lelliottia_amnigena_S22_bc22__testmultiplegenomes.RAST.CDS.2573

191. 2-acyl-glycerophospho-ethanolamine acyltransferase (n-C14:1), EC 2.3.1.40
   ATP + tetradecenoate + 2-Acyl-sn-glycero-3-phosphoethanolamine tetradec-7-enoyl → PPi + AMP + H+ + phosphatidylethanolamine ditetradec-7-enoyl  (cytosol_0)
   Genes: Lelliottia_amnigena_S22_bc22__testmultiplegenomes.RAST.CDS.3355 or Lelliottia_amnigena_S22_bc22__testmultiplegenomes.RAST.CDS.3355

192. 2-acyl-glycerophospho-glycerol acyltransferase (n-C18:1), EC 2.3.1.40
   ATP + octadecenoate + 2-Acyl-sn-glycero-3-phosphoglycerol octadec-11-enoyl → PPi + AMP + H+ + Phosphatidylglycerol dioctadec-11-enoyl  (cytosol_0)
   Genes: Lelliottia_amnigena_S22_bc22__testmultiplegenomes.RAST.CDS.3355 or Lelliottia_amnigena_S22_bc22__testmultiplegenomes.RAST.CDS.3355

193. 2-acyl-glycerophospho-ethanolamine acyltransferase (n-C18:1), EC 2.3.1.40
   ATP + octadecenoate + 2-Acyl-sn-glycero-3-phosphoethanolamine octadec-11-enoyl → PPi + AMP + H+ + phosphatidylethanolamine dioctadec-11-enoyl  (cytosol_0)
   Genes: Lelliottia_amnigena_S22_bc22__testmultiplegenomes.RAST.CDS.3355 or Lelliottia_amnigena_S22_bc22__testmultiplegenomes.RAST.CDS.3355

194. fatty-acid--CoA ligase (octadecenoate)
   ATP + CoA + octadecenoate → PPi + AMP + Octadecenoyl-CoA  (cytosol_0)
   Genes: Lelliottia_amnigena_S22_bc22__testmultiplegenomes.RAST.CDS.4449 or Lelliottia_amnigena_S22_bc22__testmultiplegenomes.RAST.CDS.325

195. DNA replication
   → DNA replication  (cytosol_0)
   Genes: Lelliottia_amnigena_S22_bc22__testmultiplegenomes.RAST.CDS.1488 or (Lelliottia_amnigena_S22_bc22__testmultiplegenomes.RAST.CDS.1098 and Lelliottia_amnigena_S22_bc22__testmultiplegenomes.RAST.CDS.629 and Lelliottia_amnigena_S22_bc22__testmultiplegenomes.RAST.CDS.2500 and (Lelliottia_amnigena_S22_bc22__testmultiplegenomes.RAST.CDS.4643 or Lelliottia_amnigena_S22_bc22__testmultiplegenomes.RAST.CDS.4644) and Lelliottia_amnigena_S22_bc22__testmultiplegenomes.RAST.CDS.2353 and Lelliottia_amnigena_S22_bc22__testmultiplegenomes.RAST.CDS.2355 and Lelliottia_amnigena_S22_bc22__testmultiplegenomes.RAST.CDS.1313 and Lelliottia_amnigena_S22_bc22__testmultiplegenomes.RAST.CDS.2045 and Lelliottia_amnigena_S22_bc22__testmultiplegenomes.RAST.CDS.2356 and Lelliottia_amnigena_S22_bc22__testmultiplegenomes.RAST.CDS.3923 and Lelliottia_amnigena_S22_bc22__testmultiplegenomes.RAST.CDS.1515) or (Lelliottia_amnigena_S22_bc22__testmultiplegenomes.RAST.CDS.4188 or Lelliottia_amnigena_S22_bc22__testmultiplegenomes.RAST.CDS.4403) or Lelliottia_amnigena_S22_bc22__testmultiplegenomes.RAST.CDS.1647 or Lelliottia_amnigena_S22_bc22__testmultiplegenomes.RAST.CDS.1731 or Lelliottia_amnigena_S22_bc22__testmultiplegenomes.RAST.CDS.2936 or (Lelliottia_amnigena_S22_bc22__testmultiplegenomes.RAST.CDS.3098 or Lelliottia_amnigena_S22_bc22__testmultiplegenomes.RAST.CDS.3097)

196. Sulfate adenyltransferase
   H2O + ATP + GTP + Sulfate → Phosphate + PPi + GDP + H+ + APS  (cytosol_0)
   Genes: Lelliottia_amnigena_S22_bc22__testmultiplegenomes.RAST.CDS.3418 and Lelliottia_amnigena_S22_bc22__testmultiplegenomes.RAST.CDS.3419

197. L-allo-threonine dehydrogenase
   NADP + L-Allothreonine ⇌ NADPH + H+ + L-2-Amino-acetoacetate  (cytosol_0)
   Genes: Lelliottia_amnigena_S22_bc22__testmultiplegenomes.RAST.CDS.131

198. O-Succinylbenzoyl-CoA 1,4-dihydroxy-2-naphthoate-lyase, EC 4.1.3.36
   Succinylbenzoyl-CoA → CoA + 1-4-Dihydroxy-2-naphthoate  (cytosol_0)
   Genes: Lelliottia_amnigena_S22_bc22__testmultiplegenomes.RAST.CDS.3908

199. 12-methyl-3-hydroxy-tetra-decanoyl-ACP hydro-lyase, EC 4.2.1.0
   12-methyl-3-hydroxy-tetra-decanoyl-ACP ⇌ H2O + 12-methyl-trans-tetra-dec-2-enoyl-ACP  (cytosol_0)
   Genes: Lelliottia_amnigena_S22_bc22__testmultiplegenomes.RAST.CDS.788

200. 12-methyl-trans-tetra-dec-2-enoyl-ACP:NAD+ oxidoreductase (A-specific), EC 1.3.1.0
   NADH + H+ + 12-methyl-trans-tetra-dec-2-enoyl-ACP → NAD + 12-methyl-tetra-decanoyl-ACP  (cytosol_0)
   Genes: Lelliottia_amnigena_S22_bc22__testmultiplegenomes.RAST.CDS.4668

201. Lactose galactohydrolase, EC 3.2.1.108, 3.2.1.23
   H2O + LACT ⇌ D-Glucose + Galactose  (cytosol_0)
   Genes: Lelliottia_amnigena_S22_bc22__testmultiplegenomes.RAST.CDS.1334

202. Maltodextrin glucosidase (maltopentaose)
   H2O + Maltopentaose ⇌ D-Glucose + Maltotetraose  (cytosol_0)
   Genes: Lelliottia_amnigena_S22_bc22__testmultiplegenomes.RAST.CDS.1400

203. Maltodextrin glucosidase (maltohexaose)
   H2O + Maltohexaose ⇌ D-Glucose + Maltopentaose  (cytosol_0)
   Genes: Lelliottia_amnigena_S22_bc22__testmultiplegenomes.RAST.CDS.1400

204. D glucose aldose ketose isomerase, EC 5.3.1.5
   D-Glucose ⇌ D-Fructose  (cytosol_0)
   Genes: Lelliottia_amnigena_S22_bc22__testmultiplegenomes.RAST.CDS.2164

205. ATP:D-fructose 6-phosphotransferase, EC 2.7.1.1, 2.7.1.4
   ATP + D-Fructose → ADP + H+ + D-fructose-6-phosphate  (cytosol_0)
   Genes: Lelliottia_amnigena_S22_bc22__testmultiplegenomes.RAST.CDS.23 or Lelliottia_amnigena_S22_bc22__testmultiplegenomes.RAST.CDS.4870

206. D glucose 6 phosphate aldose ketose isomerase, EC 5.3.1.9
   D-glucose-6-phosphate ⇌ D-fructose-6-phosphate  (cytosol_0)
   Genes: Lelliottia_amnigena_S22_bc22__testmultiplegenomes.RAST.CDS.2080

207. D-Mannitol-1-phosphate:NAD+ 5-oxidoreductase, EC 1.1.1.17
   NAD + D-mannitol-1-phosphate ⇌ NADH + H+ + D-fructose-6-phosphate  (cytosol_0)
   Genes: Lelliottia_amnigena_S22_bc22__testmultiplegenomes.RAST.CDS.2188

208. D mannose 6 phosphate aldose ketose isomerase, EC 5.3.1.8
   D-mannose-6-phosphate ⇌ D-fructose-6-phosphate  (cytosol_0)
   Genes: Lelliottia_amnigena_S22_bc22__testmultiplegenomes.RAST.CDS.342

209. Amylomaltase (maltohexaose), EC 2.4.1.25
   Maltose + Maltohexaose ⇌ D-Glucose + Maltoheptaose  (cytosol_0)
   Genes: Lelliottia_amnigena_S22_bc22__testmultiplegenomes.RAST.CDS.2733

210. Maltodextrin phosphorylase (maltoheptaose)
   Phosphate + Maltoheptaose ⇌ Glucose-1-phosphate + Maltohexaose  (cytosol_0)
   Genes: Lelliottia_amnigena_S22_bc22__testmultiplegenomes.RAST.CDS.2732

211. Maltodextrin phosphorylase (maltopentaose)
   Phosphate + Maltopentaose ⇌ Glucose-1-phosphate + Maltotetraose  (cytosol_0)
   Genes: Lelliottia_amnigena_S22_bc22__testmultiplegenomes.RAST.CDS.2725 or Lelliottia_amnigena_S22_bc22__testmultiplegenomes.RAST.CDS.2732

212. Maltodextrin phosphorylase (maltohexaose)
   Phosphate + Maltohexaose ⇌ Glucose-1-phosphate + Maltopentaose  (cytosol_0)
   Genes: Lelliottia_amnigena_S22_bc22__testmultiplegenomes.RAST.CDS.2725 or Lelliottia_amnigena_S22_bc22__testmultiplegenomes.RAST.CDS.2732

213. P1 P5 bis5 adenosylpentaphosphate nucleotidohydrolase ATP forming, EC 3.6.1.61
   H2O + Bis(5'-adenosyl) pentaphosphate ⇌ ATP + ADP  (cytosol_0)
   Genes: Lelliottia_amnigena_S22_bc22__testmultiplegenomes.RAST.CDS.1657

214. 8-methyl-3-hydroxy-decanoyl-ACP hydro-lyase, EC 4.2.1.0
   8-methyl-3-hydroxy-decanoyl-ACP ⇌ H2O + 8-methyl-trans-dec-2-enoyl-ACP  (cytosol_0)
   Genes: Lelliottia_amnigena_S22_bc22__testmultiplegenomes.RAST.CDS.788

215. 8-methyl-trans-dec-2-enoyl-ACP:NAD+ oxidoreductase (A-specific), EC 1.3.1.0
   NADH + H+ + 8-methyl-trans-dec-2-enoyl-ACP → NAD + 8-methyl-decanoyl-ACP  (cytosol_0)
   Genes: Lelliottia_amnigena_S22_bc22__testmultiplegenomes.RAST.CDS.4668

216. Methyltransferase, EC 2.1.1.-
   S-Adenosyl-L-methionine + Tetrahydropteroyltri-L-glutamate → S-Adenosyl-homocysteine + H+ + 5-Methyltetrahydropteroyltri-L-glutamate  (cytosol_0)
   Genes: Lelliottia_amnigena_S22_bc22__testmultiplegenomes.RAST.CDS.4764 or Lelliottia_amnigena_S22_bc22__testmultiplegenomes.RAST.CDS.2577 or Lelliottia_amnigena_S22_bc22__testmultiplegenomes.RAST.CDS.4763

217. S adenosyl L methionine E prop 1 ene 1 2 3 tricarboxylate 2 O methyltransferase, EC 2.1.1.144
   S-Adenosyl-L-methionine + trans-Aconitate ⇌ S-Adenosyl-homocysteine + (E)-3-(Methoxycarbonyl)pent-2-enedioate  (cytosol_0)
   Genes: Lelliottia_amnigena_S22_bc22__testmultiplegenomes.RAST.CDS.24 or Lelliottia_amnigena_S22_bc22__testmultiplegenomes.RAST.CDS.25

218. diacylglycerol kinase (n-C14:1), EC 2.7.1.107
   ATP + 1,2-Diacyl-sn-glycerol ditetradec-7-enoyl → ADP + 1,2-ditetradec-7-enoyl-sn-glycerol 3-phosphate  (cytosol_0)
   Genes: Lelliottia_amnigena_S22_bc22__testmultiplegenomes.RAST.CDS.2063

219. CDP-diacylglycerol synthetase (n-C14:1), EC 2.7.7.41
   CTP + 1,2-ditetradec-7-enoyl-sn-glycerol 3-phosphate → PPi + H+ + CDP-1,2-ditetradec-7-enoylglycerol  (cytosol_0)
   Genes: Lelliottia_amnigena_S22_bc22__testmultiplegenomes.RAST.CDS.1524

220. CDP-Diacylglycerol pyrophostatase (n-C14:1), EC 3.6.1.26
   H2O + CDP-1,2-ditetradec-7-enoylglycerol → CMP + H+ + 1,2-ditetradec-7-enoyl-sn-glycerol 3-phosphate  (cytosol_0)
   Genes: Lelliottia_amnigena_S22_bc22__testmultiplegenomes.RAST.CDS.2482

221. anteisoheptadecanoyl-Diacylglycerol kinase, EC 2.7.1.107
   ATP + 1,2-Dianteisoheptadecanoyl-sn-glycerol ⇌ ADP + 1,2-dianteisoheptadecanoyl-sn-glycerol 3-phosphate  (cytosol_0)
   Genes: Lelliottia_amnigena_S22_bc22__testmultiplegenomes.RAST.CDS.2063

222. anteisoheptadecanoyl-phosphatidate cytidylyltransferase, EC 2.7.7.41
   CTP + 1,2-dianteisoheptadecanoyl-sn-glycerol 3-phosphate → PPi + H+ + CDP-1,2-dianteisoheptadecanoylglycerol  (cytosol_0)
   Genes: Lelliottia_amnigena_S22_bc22__testmultiplegenomes.RAST.CDS.1524

223. 5-methyl-3-hydroxy-hexanoyl-ACP hydro-lyase, EC 4.2.1.0
   5-methyl-3-hydroxy-hexanoyl-ACP ⇌ H2O + 5-methyl-trans-hex-2-enoyl-ACP  (cytosol_0)
   Genes: Lelliottia_amnigena_S22_bc22__testmultiplegenomes.RAST.CDS.1519 or Lelliottia_amnigena_S22_bc22__testmultiplegenomes.RAST.CDS.788

224. 5-methyl-trans-hex-2-enoyl-ACP:NAD+ oxidoreductase (A-specific), EC 1.3.1.0
   NADH + H+ + 5-methyl-trans-hex-2-enoyl-ACP → NAD + 5-methyl-hexanoyl-ACP  (cytosol_0)
   Genes: Lelliottia_amnigena_S22_bc22__testmultiplegenomes.RAST.CDS.4668

225. FMNH2-dependent monooxygenase (sulfoacetate)
   O2 + FMNH2 + Sulfoacetate → H2O + Glyoxalate + FMN + H+ + Sulfite  (cytosol_0)
   Genes: Lelliottia_amnigena_S22_bc22__testmultiplegenomes.RAST.CDS.802

226. RXN-13329
   NH3 + Glyoxalate → H2O + Iminoglycine  (cytosol_0)
   Genes: unknown gene

227. 7-methyl-3-hydroxy-octanoyl-ACP hydro-lyase, EC 4.2.1.0
   7-methyl-3-hydroxy-octanoyl-ACP ⇌ H2O + 7-methyl-trans-oct-2-enoyl-ACP  (cytosol_0)
   Genes: Lelliottia_amnigena_S22_bc22__testmultiplegenomes.RAST.CDS.1519 or Lelliottia_amnigena_S22_bc22__testmultiplegenomes.RAST.CDS.788

228. 7-methyl-trans-oct-2-enoyl-ACP:NAD+ oxidoreductase (A-specific), EC 1.3.1.0
   NADH + H+ + 7-methyl-trans-oct-2-enoyl-ACP → NAD + 7-methyl-octanoyl-ACP  (cytosol_0)
   Genes: Lelliottia_amnigena_S22_bc22__testmultiplegenomes.RAST.CDS.4668

229. Spermidine acetyltransferase (N8), EC 2.3.1.57
   Acetyl-CoA + Spermidine → CoA + H+ + N8-Acetylspermidine  (cytosol_0)
   Genes: Lelliottia_amnigena_S22_bc22__testmultiplegenomes.RAST.CDS.144

230. arsenate reductase
   2 GSH + H+ + Arsenate ⇌ H2O + Oxidized glutathione + Arsenite  (cytosol_0)
   Genes: Lelliottia_amnigena_S22_bc22__testmultiplegenomes.RAST.CDS.670

231. ATP L selenomethione S adenosyltransferase, EC 2.5.1.6
   H2O + ATP + Selenomethionine → Phosphate + PPi + H+ + Se-Adenosylselenomethionine  (cytosol_0)
   Genes: Lelliottia_amnigena_S22_bc22__testmultiplegenomes.RAST.CDS.3273 or Lelliottia_amnigena_S22_bc22__testmultiplegenomes.RAST.CDS.3272

232. (S)-Malate:oxygen oxidoreductase, EC 1.1.3.3
   O2 + L-Malate → H2O2 + Oxaloacetate  (cytosol_0)
   Genes: Lelliottia_amnigena_S22_bc22__testmultiplegenomes.RAST.CDS.3934

233. NAD kinase (dTTP), EC 2.7.1.23
   NAD + TTP → NADP + H+ + dTDP  (cytosol_0)
   Genes: Lelliottia_amnigena_S22_bc22__testmultiplegenomes.RAST.CDS.3610

234. palmitoyl-lipoteichoic acid synthesis (n=24), linked, N-acetylglucosamine substituted, EC 2.7.8.-
   24 UDP-N-acetylglucosamine + Palmitoyllipoteichoic acid (n=24), linked, unsubstituted ⇌ 24 UDP + Palmitoyllipoteichoic acid (n=24), linked, N-acetyl-D-glucosamine  (cytosol_0)
   Genes: Lelliottia_amnigena_S22_bc22__testmultiplegenomes.RAST.CDS.2539

235. methionyl aminopeptidase
   H2O + gly-pro-L → Glycine + L-Proline  (cytosol_0)
   Genes: (Lelliottia_amnigena_S22_bc22__testmultiplegenomes.RAST.CDS.754 or Lelliottia_amnigena_S22_bc22__testmultiplegenomes.RAST.CDS.1531) or Lelliottia_amnigena_S22_bc22__testmultiplegenomes.RAST.CDS.933 or Lelliottia_amnigena_S22_bc22__testmultiplegenomes.RAST.CDS.806 or (Lelliottia_amnigena_S22_bc22__testmultiplegenomes.RAST.CDS.3746 or Lelliottia_amnigena_S22_bc22__testmultiplegenomes.RAST.CDS.2937) or Lelliottia_amnigena_S22_bc22__testmultiplegenomes.RAST.CDS.933 or Lelliottia_amnigena_S22_bc22__testmultiplegenomes.RAST.CDS.3700

236. proline oxidase, EC 1.5.1.2
   L-Proline + Ubiquinone-8 → H+ + 1-Pyrroline-5-carboxylate + Ubiquinol-8  (cytosol_0)
   Genes: Lelliottia_amnigena_S22_bc22__testmultiplegenomes.RAST.CDS.714

237. FACOAL150(anteiso), EC 6.2.1.3
   ATP + CoA + fa4 → PPi + AMP + fa4coa  (cytosol_0)
   Genes: Lelliottia_amnigena_S22_bc22__testmultiplegenomes.RAST.CDS.4449 or Lelliottia_amnigena_S22_bc22__testmultiplegenomes.RAST.CDS.325

238. UDP-N-acetyl-D-mannosaminuronic acid transferase
   Undecaprenyl diphospho N-acetyl-glucosamine + UDP-N-acetyl-D-mannosaminouronate ⇌ UDP + Undecaprenyl-diphospho-N-acetylglucosamine-N-acetylmannosaminuronate  (cytosol_0)
   Genes: Lelliottia_amnigena_S22_bc22__testmultiplegenomes.RAST.CDS.2549

239. 3-hydroxyacyl-[acyl-carrier-protein] dehydratase (n-C4:0), EC 4.2.1.58
   (R)-3-Hydroxyacyl-[acyl-carrier protein] ⇌ H2O + But-2-enoyl-[acyl-carrier protein]  (cytosol_0)
   Genes: Lelliottia_amnigena_S22_bc22__testmultiplegenomes.RAST.CDS.788

240. isopentadecanoyl-Diacylglycerol kinase, EC 2.7.1.107
   ATP + 1,2-Diisopentadecanoyl-sn-glycerol ⇌ ADP + 1,2-diisopentadecanoyl-sn-glycerol 3-phosphate  (cytosol_0)
   Genes: Lelliottia_amnigena_S22_bc22__testmultiplegenomes.RAST.CDS.2063

241. isopentadecanoyl-phosphatidate cytidylyltransferase, EC 2.7.7.41
   CTP + 1,2-diisopentadecanoyl-sn-glycerol 3-phosphate → PPi + H+ + CDP-1,2-diisopentadecanoylglycerol  (cytosol_0)
   Genes: Lelliottia_amnigena_S22_bc22__testmultiplegenomes.RAST.CDS.1524

242. anteisopentadecanoyl-lipoteichoic acid synthesis (n=24), linked, N-acetylglucosamine substituted, EC 2.7.8.-
   24 UDP-N-acetylglucosamine + Anteisopentadecanoyllipoteichoic acid (n=24), linked, unsubstituted ⇌ 24 UDP + Anteisopentadecanoyllipoteichoic acid (n=24), linked, N-acetyl-D-glucosamine  (cytosol_0)
   Genes: Lelliottia_amnigena_S22_bc22__testmultiplegenomes.RAST.CDS.2539

243. diacylglycerol kinase (n-C16:0), EC 2.7.1.107
   ATP + 1,2-Diacyl-sn-glycerol dihexadecanoyl → ADP + 1,2-dihexadecanoyl-sn-glycerol 3-phosphate  (cytosol_0)
   Genes: Lelliottia_amnigena_S22_bc22__testmultiplegenomes.RAST.CDS.2063

244. CDP-diacylglycerol synthetase (n-C16:0), EC 2.7.7.41
   CTP + 1,2-dihexadecanoyl-sn-glycerol 3-phosphate → PPi + H+ + CDP-1,2-dihexadecanoylglycerol  (cytosol_0)
   Genes: Lelliottia_amnigena_S22_bc22__testmultiplegenomes.RAST.CDS.1524

245. CDP-Diacylglycerol pyrophostatase (n-C16:0), EC 3.6.1.26
   H2O + CDP-1,2-dihexadecanoylglycerol → CMP + H+ + 1,2-dihexadecanoyl-sn-glycerol 3-phosphate  (cytosol_0)
   Genes: Lelliottia_amnigena_S22_bc22__testmultiplegenomes.RAST.CDS.2482

246. 14-methyl-trans-pentadec-2-enoyl-ACP:NAD+ oxidoreductase (A-specific), EC 1.3.1.0
   NADH + H+ + 14-methyl-trans-pentadec-2-enoyl-ACP → NAD + 14-methyl-pentadecanoyl-ACP  (cytosol_0)
   Genes: Lelliottia_amnigena_S22_bc22__testmultiplegenomes.RAST.CDS.4668

247. Undecaprenyl-diphospho-N-acetylmuramoyl-(N-acetylglucosamine)-, EC 6.3.1.2
   ATP + NH3 + Undecaprenyl-diphospho-N-acetylmuramoyl-(N-acetylglucosamine)-L-alanyl-D-glutamyl-L-lysyl-D-alanyl-D-alanine → ADP + Phosphate + H+ + Undecaprenyl-diphospho-N-acetylmuramoyl-(N-acetylglucosamine)-L-alanyl-D-glutaminyl-L-lysyl-D-alanyl-D-alanine  (cytosol_0)
   Genes: Lelliottia_amnigena_S22_bc22__testmultiplegenomes.RAST.CDS.2422

248. 10-methyl-trans-undec-2-enoyl-ACP:NAD+ oxidoreductase (A-specific), EC 1.3.1.0
   NADH + H+ + 10-methyl-trans-undec-2-enoyl-ACP → NAD + 10-methyl-undecanoyl-ACP  (cytosol_0)
   Genes: Lelliottia_amnigena_S22_bc22__testmultiplegenomes.RAST.CDS.4668

249. 6-methyl-trans-hept-2-enoyl-ACP:NAD+ oxidoreductase (A-specific), EC 1.3.1.0
   NADH + H+ + 6-methyl-trans-hept-2-enoyl-ACP → NAD + 6-methyl-heptanoyl-ACP  (cytosol_0)
   Genes: Lelliottia_amnigena_S22_bc22__testmultiplegenomes.RAST.CDS.4668

250. 11-methyl-3-hydroxy-dodecanoyl-ACP hydro-lyase, EC 4.2.1.0
   11-methyl-3-hydroxy-dodecanoyl-ACP ⇌ H2O + 11-methyl-trans-dodec-2-enoyl-ACP  (cytosol_0)
   Genes: Lelliottia_amnigena_S22_bc22__testmultiplegenomes.RAST.CDS.788 or Lelliottia_amnigena_S22_bc22__testmultiplegenomes.RAST.CDS.1519

251. 11-methyl-trans-dodec-2-enoyl-ACP:NAD+ oxidoreductase (A-specific), EC 1.3.1.0
   NADH + H+ + 11-methyl-trans-dodec-2-enoyl-ACP → NAD + 11-methyl-dodecanoyl-ACP  (cytosol_0)
   Genes: Lelliottia_amnigena_S22_bc22__testmultiplegenomes.RAST.CDS.4668

252. 6-methyl-3-hydroxy-octanoyl-ACP hydro-lyase, EC 4.2.1.0
   6-methyl-3-hydroxy-octanoyl-ACP ⇌ H2O + 6-methyl-trans-oct-2-enoyl-ACP  (cytosol_0)
   Genes: Lelliottia_amnigena_S22_bc22__testmultiplegenomes.RAST.CDS.788

253. 6-methyl-trans-oct-2-enoyl-ACP:NAD+ oxidoreductase (A-specific), EC 1.3.1.0
   NADH + H+ + 6-methyl-trans-oct-2-enoyl-ACP → NAD + 6-methyl-octanoyl-ACP  (cytosol_0)
   Genes: Lelliottia_amnigena_S22_bc22__testmultiplegenomes.RAST.CDS.4668

254. RNA transcription
   → RNA transcription  (cytosol_0)
   Genes: Lelliottia_amnigena_S22_bc22__testmultiplegenomes.RAST.CDS.2358 and Lelliottia_amnigena_S22_bc22__testmultiplegenomes.RAST.CDS.3841 and Lelliottia_amnigena_S22_bc22__testmultiplegenomes.RAST.CDS.3096 and (Lelliottia_amnigena_S22_bc22__testmultiplegenomes.RAST.CDS.2116 or Lelliottia_amnigena_S22_bc22__testmultiplegenomes.RAST.CDS.2117) and Lelliottia_amnigena_S22_bc22__testmultiplegenomes.RAST.CDS.2982 and (Lelliottia_amnigena_S22_bc22__testmultiplegenomes.RAST.CDS.2116 or Lelliottia_amnigena_S22_bc22__testmultiplegenomes.RAST.CDS.2117) and Lelliottia_amnigena_S22_bc22__testmultiplegenomes.RAST.CDS.2846 and Lelliottia_amnigena_S22_bc22__testmultiplegenomes.RAST.CDS.3657

255. 3-hydroxyacyl-[acyl-carrier-protein] dehydratase (n-C12:1), EC 4.2.1.61
   (R)-3-hydroxy-cis-dodec-5-enoyl-[acyl-carrier protein] ⇌ H2O + trans-3-cis-5-dodecenoyl-[acyl-carrier protein]  (cytosol_0)
   Genes: Lelliottia_amnigena_S22_bc22__testmultiplegenomes.RAST.CDS.788 or Lelliottia_amnigena_S22_bc22__testmultiplegenomes.RAST.CDS.1519

256. murein D,D-carboxypeptidase (murein5p4p) (periplasm), EC 3.4.16.4
   H2O + two linked disacharide pentapeptide and tetrapeptide murein units (uncrosslinked, middle of chain) ⇌ D-Alanine + two linked disacharide tetrapeptide murein units (uncrosslinked, middle of chain)  (cytosol_0)
   Genes: Lelliottia_amnigena_S22_bc22__testmultiplegenomes.RAST.CDS.4129 or Lelliottia_amnigena_S22_bc22__testmultiplegenomes.RAST.CDS.1106 or Lelliottia_amnigena_S22_bc22__testmultiplegenomes.RAST.CDS.2972 or Lelliottia_amnigena_S22_bc22__testmultiplegenomes.RAST.CDS.4128 or Lelliottia_amnigena_S22_bc22__testmultiplegenomes.RAST.CDS.923

257. UDP-N-acetylmuramoyl-L-alanyl-D-gamma-glutamyl-meso-2,6-diaminopimelate-D-alanine L,D-carboxypeptidase
   H2O + UDP-N-acetylmuramoyl-L-alanyl-D-gamma-glutamyl-meso-2,6-diaminopimelate-D-alanine ⇌ D-Alanine + UDP-N-acetylmuramoyl-L-alanyl-D-gamma-glutamyl-meso-2-6-diaminopimelate  (cytosol_0)
   Genes: Lelliottia_amnigena_S22_bc22__testmultiplegenomes.RAST.CDS.4466

258. murein D,D-carboxypeptidase (murein5px4p) (periplasm), EC 3.4.16.4
   H2O + two disacharide linked murein units, pentapeptide crosslinked tetrapeptide (A2pm->D-ala) (middle of chain) ⇌ D-Alanine + two disacharide linked murein units, tetrapeptide corsslinked tetrapeptide (A2pm->D-ala) (middle of chain)  (cytosol_0)
   Genes: Lelliottia_amnigena_S22_bc22__testmultiplegenomes.RAST.CDS.2972 or Lelliottia_amnigena_S22_bc22__testmultiplegenomes.RAST.CDS.4128 or Lelliottia_amnigena_S22_bc22__testmultiplegenomes.RAST.CDS.923 or Lelliottia_amnigena_S22_bc22__testmultiplegenomes.RAST.CDS.4129 or Lelliottia_amnigena_S22_bc22__testmultiplegenomes.RAST.CDS.1106

259. 3-hydroxyacyl-[acyl-carrier-protein] dehydratase (n-C18:1), EC 4.2.1.61
   (R)-3-hydroxy-cis-vacc-11-enoyl-[acyl-carrier protein] ⇌ H2O + trans-3-cis-11-vacceoyl-[acyl-carrier protein]  (cytosol_0)
   Genes: Lelliottia_amnigena_S22_bc22__testmultiplegenomes.RAST.CDS.788

260. GDP-mannose mannosyl hydrolase
   H2O + GDP-mannose ⇌ GDP + D-Mannose  (cytosol_0)
   Genes: Lelliottia_amnigena_S22_bc22__testmultiplegenomes.RAST.CDS.4087

261. 14-methyl-3-hydroxy-hexa-decanoyl-ACP hydro-lyase, EC 4.2.1.0
   14-methyl-3-hydroxy-hexa-decanoyl-ACP ⇌ H2O + 14-methyl-trans-hexa-dec-2-enoyl-ACP  (cytosol_0)
   Genes: Lelliottia_amnigena_S22_bc22__testmultiplegenomes.RAST.CDS.1519 or Lelliottia_amnigena_S22_bc22__testmultiplegenomes.RAST.CDS.788

262. 14-methyl-trans-hexa-dec-2-enoyl-ACP:NAD+ oxidoreductase (A-specific), EC 1.3.1.0
   NADH + H+ + 14-methyl-trans-hexa-dec-2-enoyl-ACP → NAD + 14-methyl-hexa-decanoyl-ACP  (cytosol_0)
   Genes: Lelliottia_amnigena_S22_bc22__testmultiplegenomes.RAST.CDS.4668

263. Acetyl-CoA:maltose O-acetyltransferase, EC 2.3.1.79
   Acetyl-CoA + Maltose → CoA + Acetyl-maltose  (cytosol_0)
   Genes: Lelliottia_amnigena_S22_bc22__testmultiplegenomes.RAST.CDS.1323

264. aminopeptidase, EC 3.4.13.18
   H2O + Ala-Leu → L-Alanine + L-Leucine  (cytosol_0)
   Genes: (Lelliottia_amnigena_S22_bc22__testmultiplegenomes.RAST.CDS.1531 or Lelliottia_amnigena_S22_bc22__testmultiplegenomes.RAST.CDS.754) or Lelliottia_amnigena_S22_bc22__testmultiplegenomes.RAST.CDS.933 or Lelliottia_amnigena_S22_bc22__testmultiplegenomes.RAST.CDS.806 or (Lelliottia_amnigena_S22_bc22__testmultiplegenomes.RAST.CDS.3746 or Lelliottia_amnigena_S22_bc22__testmultiplegenomes.RAST.CDS.2937) or Lelliottia_amnigena_S22_bc22__testmultiplegenomes.RAST.CDS.933 or Lelliottia_amnigena_S22_bc22__testmultiplegenomes.RAST.CDS.3700

265. 15-methyl-3-hydroxy-hexa-decanoyl-ACP hydro-lyase, EC 4.2.1.0
   15-methyl-3-hydroxy-hexa-decanoyl-ACP ⇌ H2O + 15-methyl-trans-hexa-dec-2-enoyl-ACP  (cytosol_0)
   Genes: Lelliottia_amnigena_S22_bc22__testmultiplegenomes.RAST.CDS.788 or Lelliottia_amnigena_S22_bc22__testmultiplegenomes.RAST.CDS.1519

266. 15-methyl-trans-hexa-dec-2-enoyl-ACP:NAD+ oxidoreductase (A-specific), EC 1.3.1.0
   NADH + H+ + 15-methyl-trans-hexa-dec-2-enoyl-ACP → NAD + 15-methyl-hexa-decanoyl-ACP  (cytosol_0)
   Genes: Lelliottia_amnigena_S22_bc22__testmultiplegenomes.RAST.CDS.4668

267. GTP GTP guanylyltransferase, EC 2.7.7.65
   2 GTP → 2 PPi + 2 H+ + cdiGMP  (cytosol_0)
   Genes: Lelliottia_amnigena_S22_bc22__testmultiplegenomes.RAST.CDS.569

268. cyclic bis(3->5')diguanylate 3-guanylylhydrolase, EC 3.1.4.52
   H2O + cdiGMP ⇌ H+ + 5'-Phosphoguanylyl(3'->5')guanosine  (cytosol_0)
   Genes: Lelliottia_amnigena_S22_bc22__testmultiplegenomes.RAST.CDS.2637 or Lelliottia_amnigena_S22_bc22__testmultiplegenomes.RAST.CDS.4438 or Lelliottia_amnigena_S22_bc22__testmultiplegenomes.RAST.CDS.2627 or (Lelliottia_amnigena_S22_bc22__testmultiplegenomes.RAST.CDS.3807 or Lelliottia_amnigena_S22_bc22__testmultiplegenomes.RAST.CDS.3806) or (Lelliottia_amnigena_S22_bc22__testmultiplegenomes.RAST.CDS.4664 or Lelliottia_amnigena_S22_bc22__testmultiplegenomes.RAST.CDS.4662) or Lelliottia_amnigena_S22_bc22__testmultiplegenomes.RAST.CDS.2042

269. FACOAL170(anteiso), EC 6.2.1.3
   ATP + CoA + fa12 → PPi + AMP + fa12coa  (cytosol_0)
   Genes: Lelliottia_amnigena_S22_bc22__testmultiplegenomes.RAST.CDS.4449 or Lelliottia_amnigena_S22_bc22__testmultiplegenomes.RAST.CDS.325

270. Protein biosynthesis
   → Protein biosynthesis  (cytosol_0)
   Genes: (Lelliottia_amnigena_S22_bc22__testmultiplegenomes.RAST.CDS.1921 and Lelliottia_amnigena_S22_bc22__testmultiplegenomes.RAST.CDS.2827 and Lelliottia_amnigena_S22_bc22__testmultiplegenomes.RAST.CDS.2916 and Lelliottia_amnigena_S22_bc22__testmultiplegenomes.RAST.CDS.2847 and Lelliottia_amnigena_S22_bc22__testmultiplegenomes.RAST.CDS.2828 and Lelliottia_amnigena_S22_bc22__testmultiplegenomes.RAST.CDS.1675 and Lelliottia_amnigena_S22_bc22__testmultiplegenomes.RAST.CDS.2986 and Lelliottia_amnigena_S22_bc22__testmultiplegenomes.RAST.CDS.2834 and Lelliottia_amnigena_S22_bc22__testmultiplegenomes.RAST.CDS.2833 and Lelliottia_amnigena_S22_bc22__testmultiplegenomes.RAST.CDS.2820 and Lelliottia_amnigena_S22_bc22__testmultiplegenomes.RAST.CDS.2825 and Lelliottia_amnigena_S22_bc22__testmultiplegenomes.RAST.CDS.487 and Lelliottia_amnigena_S22_bc22__testmultiplegenomes.RAST.CDS.484 and Lelliottia_amnigena_S22_bc22__testmultiplegenomes.RAST.CDS.2357 and Lelliottia_amnigena_S22_bc22__testmultiplegenomes.RAST.CDS.486 and Lelliottia_amnigena_S22_bc22__testmultiplegenomes.RAST.CDS.2821 and Lelliottia_amnigena_S22_bc22__testmultiplegenomes.RAST.CDS.2226 and Lelliottia_amnigena_S22_bc22__testmultiplegenomes.RAST.CDS.2225 and Lelliottia_amnigena_S22_bc22__testmultiplegenomes.RAST.CDS.2853 and Lelliottia_amnigena_S22_bc22__testmultiplegenomes.RAST.CDS.4380 and (Lelliottia_amnigena_S22_bc22__testmultiplegenomes.RAST.CDS.2842 or Lelliottia_amnigena_S22_bc22__testmultiplegenomes.RAST.CDS.1327) and Lelliottia_amnigena_S22_bc22__testmultiplegenomes.RAST.CDS.3803 and Lelliottia_amnigena_S22_bc22__testmultiplegenomes.RAST.CDS.3615 and Lelliottia_amnigena_S22_bc22__testmultiplegenomes.RAST.CDS.1328 and Lelliottia_amnigena_S22_bc22__testmultiplegenomes.RAST.CDS.2814 and Lelliottia_amnigena_S22_bc22__testmultiplegenomes.RAST.CDS.4009 and Lelliottia_amnigena_S22_bc22__testmultiplegenomes.RAST.CDS.641 and Lelliottia_amnigena_S22_bc22__testmultiplegenomes.RAST.CDS.854 and Lelliottia_amnigena_S22_bc22__testmultiplegenomes.RAST.CDS.2836 and Lelliottia_amnigena_S22_bc22__testmultiplegenomes.RAST.CDS.1673 and Lelliottia_amnigena_S22_bc22__testmultiplegenomes.RAST.CDS.1919 and Lelliottia_amnigena_S22_bc22__testmultiplegenomes.RAST.CDS.2831 and Lelliottia_amnigena_S22_bc22__testmultiplegenomes.RAST.CDS.2830 and Lelliottia_amnigena_S22_bc22__testmultiplegenomes.RAST.CDS.2845 and (Lelliottia_amnigena_S22_bc22__testmultiplegenomes.RAST.CDS.1095 or Lelliottia_amnigena_S22_bc22__testmultiplegenomes.RAST.CDS.1096) and Lelliottia_amnigena_S22_bc22__testmultiplegenomes.RAST.CDS.2840 and Lelliottia_amnigena_S22_bc22__testmultiplegenomes.RAST.CDS.2120 and Lelliottia_amnigena_S22_bc22__testmultiplegenomes.RAST.CDS.2835 and (Lelliottia_amnigena_S22_bc22__testmultiplegenomes.RAST.CDS.1277 or Lelliottia_amnigena_S22_bc22__testmultiplegenomes.RAST.CDS.1278) and Lelliottia_amnigena_S22_bc22__testmultiplegenomes.RAST.CDS.2917 and Lelliottia_amnigena_S22_bc22__testmultiplegenomes.RAST.CDS.3099 and Lelliottia_amnigena_S22_bc22__testmultiplegenomes.RAST.CDS.2838 and Lelliottia_amnigena_S22_bc22__testmultiplegenomes.RAST.CDS.2966 and Lelliottia_amnigena_S22_bc22__testmultiplegenomes.RAST.CDS.4372 and Lelliottia_amnigena_S22_bc22__testmultiplegenomes.RAST.CDS.2119 and Lelliottia_amnigena_S22_bc22__testmultiplegenomes.RAST.CDS.2823 and Lelliottia_amnigena_S22_bc22__testmultiplegenomes.RAST.CDS.2837 and (Lelliottia_amnigena_S22_bc22__testmultiplegenomes.RAST.CDS.1784 or Lelliottia_amnigena_S22_bc22__testmultiplegenomes.RAST.CDS.2772) and (Lelliottia_amnigena_S22_bc22__testmultiplegenomes.RAST.CDS.810 or Lelliottia_amnigena_S22_bc22__testmultiplegenomes.RAST.CDS.809) and Lelliottia_amnigena_S22_bc22__testmultiplegenomes.RAST.CDS.485 and Lelliottia_amnigena_S22_bc22__testmultiplegenomes.RAST.CDS.365 and Lelliottia_amnigena_S22_bc22__testmultiplegenomes.RAST.CDS.2822 and Lelliottia_amnigena_S22_bc22__testmultiplegenomes.RAST.CDS.1918 and Lelliottia_amnigena_S22_bc22__testmultiplegenomes.RAST.CDS.2967 and Lelliottia_amnigena_S22_bc22__testmultiplegenomes.RAST.CDS.2824 and Lelliottia_amnigena_S22_bc22__testmultiplegenomes.RAST.CDS.1530 and Lelliottia_amnigena_S22_bc22__testmultiplegenomes.RAST.CDS.2826 and Lelliottia_amnigena_S22_bc22__testmultiplegenomes.RAST.CDS.2839 and (Lelliottia_amnigena_S22_bc22__testmultiplegenomes.RAST.CDS.490 or Lelliottia_amnigena_S22_bc22__testmultiplegenomes.RAST.CDS.489) and (Lelliottia_amnigena_S22_bc22__testmultiplegenomes.RAST.CDS.3720 or Lelliottia_amnigena_S22_bc22__testmultiplegenomes.RAST.CDS.3719) and Lelliottia_amnigena_S22_bc22__testmultiplegenomes.RAST.CDS.3618 and Lelliottia_amnigena_S22_bc22__testmultiplegenomes.RAST.CDS.2832 and Lelliottia_amnigena_S22_bc22__testmultiplegenomes.RAST.CDS.3475 and Lelliottia_amnigena_S22_bc22__testmultiplegenomes.RAST.CDS.2813 and Lelliottia_amnigena_S22_bc22__testmultiplegenomes.RAST.CDS.3312 and Lelliottia_amnigena_S22_bc22__testmultiplegenomes.RAST.CDS.2844 and Lelliottia_amnigena_S22_bc22__testmultiplegenomes.RAST.CDS.2935 and Lelliottia_amnigena_S22_bc22__testmultiplegenomes.RAST.CDS.2843 and Lelliottia_amnigena_S22_bc22__testmultiplegenomes.RAST.CDS.2157 and Lelliottia_amnigena_S22_bc22__testmultiplegenomes.RAST.CDS.2156 and Lelliottia_amnigena_S22_bc22__testmultiplegenomes.RAST.CDS.2829) or (Lelliottia_amnigena_S22_bc22__testmultiplegenomes.RAST.CDS.1510 or Lelliottia_amnigena_S22_bc22__testmultiplegenomes.RAST.CDS.1509) or Lelliottia_amnigena_S22_bc22__testmultiplegenomes.RAST.CDS.3940 or Lelliottia_amnigena_S22_bc22__testmultiplegenomes.RAST.CDS.2121 or Lelliottia_amnigena_S22_bc22__testmultiplegenomes.RAST.CDS.2118

271. fatty-acid-CoA thioesterase (tetradecenoate)
   H2O + Tetradecenoyl-CoA → CoA + 2 H+ + tetradecenoate  (cytosol_0)
   Genes: Lelliottia_amnigena_S22_bc22__testmultiplegenomes.RAST.CDS.1348

272. 3-hydroxyacyl-[acyl-carrier-protein] dehydratase (n-C16:1), EC 4.2.1.61
   (R)-3-hydroxy-cis-palm-9-eoyl-[acyl-carrier protein] ⇌ H2O + trans-3-cis-9-palmitoleoyl-[acyl-carrier protein]  (cytosol_0)
   Genes: Lelliottia_amnigena_S22_bc22__testmultiplegenomes.RAST.CDS.788